A KEGG organism pathway
Organism: Methanobrevibacter ruminantium (Prokaryotes > Archaea > Methanobacteriota > Methanobrevibacter)
Projected from a reference pathway through KEGG orthologs, so not all of it need apply to this organism.

Reactions:
L-Glutamate => gamma-L-Glutamyl-L-cysteine. ATP + L-Glutamate + L-Cysteine <=> ADP + Orthophosphate + gamma-L-Glutamyl-L-cysteine (R00894, EC 6.3.2.2). Catalysed by glutamate---cysteine ligase: gshF (mru_0465).
NADPH + Glutathione disulfide => NADP+ + Glutathione. 2 Glutathione + NADP+ <=> Glutathione disulfide + NADPH + H+ (R00115, EC 1.8.1.7). Catalysed by glutathione reductase (NADPH): gor2 (mru_1377).

This pathway is Glutathione metabolism - Methanobrevibacter ruminantium.
KEGG pathway mru00480
Class: Metabolism > Metabolism of other amino acids
